Pathway: Phosphonate and phosphinate metabolism - Cellulosilyticum lentocellum
KEGG pathway cle00440
Organism: Cellulosilyticum lentocellum (Prokaryotes > Bacteria > Clostridia > Cellulosilyticum)
Derived from the reference map by orthology, which does not show that the pathway is active here.
Class: Metabolism > Metabolism of other amino acids

Natural products containing carbon-phosphorous bonds, so-called C-P compounds, are derivatives of phosphonate and phosphinate with substitution of alkyl group for hydrogen of phosphorus-hydrogen bonds. C-P compounds have been found in many organisms, but only protists and bacteria, mostly Actinobacteria, have biosynthetic capacity. A common reaction in the biosynthetic pathway is C-P bond forming reaction from phosphoenolpyruvate (PEP) to phosphonopyruvate (PnPy) catalyzed by PEP phosphomutase. 2-Aminoethylphosphonate (AEP) is the most abundant C-P compound in the natural world. AEP derivatives include phosphonoprotein, phosphonoglycan, and phosphonolipid. Other known C-P compounds are bioactive substances used in medicine (antibiotics) and agriculture (herbicide) such as fosfomycin, FR-33289, rhizocticin, and bialaphos.

Reactions
  Phosphoenolpyruvate <=> 3-Phosphonopyruvate (R00661, EC 5.4.2.9). Catalysed by phosphoenolpyruvate phosphomutase / 2-hydroxyethylphosphonate cytidylyltransferase: Clole_3577.
  3-Phosphonopyruvate => Phosphonoacetaldehyde. 3-Phosphonopyruvate <=> Phosphonoacetaldehyde + CO2 (R04053, EC 4.1.1.82). Catalysed by phosphonopyruvate decarboxylase: Clole_3575.
